Organism: Saccharum spontaneum
Source: MapMan bin assignment (PLAZA 5.0)

Module N (9):
Sspon.01G0026900-1A, Sspon.01G0026900-2C, Sspon.02G0002180-1A, Sspon.02G0002180-2B, Sspon.02G0002180-3C, Sspon.07G0000790-2C, Sspon.07G0000830-1A, Sspon.07G0000830-2B, Sspon.07G0000830-3D

Module Q (7):
Sspon.01G0028350-1A, Sspon.01G0029340-1A, Sspon.01G0029340-2D, Sspon.03G0007570-1A, Sspon.03G0007570-2B, Sspon.03G0007570-3C, Sspon.03G0007570-4D

Non-core modules (86):
Sspon.01G0001800-1A, Sspon.01G0001800-1P, Sspon.01G0001800-1T, Sspon.01G0001800-2B, Sspon.01G0001800-3C, Sspon.01G0001800-4D, Sspon.01G0014010-1A, Sspon.01G0014010-2B, Sspon.01G0014010-3C, Sspon.01G0020380-1A, Sspon.01G0035440-1B, Sspon.01G0035440-1P, Sspon.01G0035440-2D, Sspon.01G0038790-1B, Sspon.01G0038790-1P, Sspon.01G0038790-2C, Sspon.01G0041470-1B, Sspon.01G0041470-2C, Sspon.01G0041560-1B, Sspon.01G0041560-2C, Sspon.01G0041560-3D, Sspon.01G0042010-1B, Sspon.01G0042010-1P, Sspon.01G0042010-2C, Sspon.01G0042010-2P,
Sspon.01G0042010-3D, Sspon.01G0047410-1B, Sspon.01G0056450-1C, Sspon.01G0056450-2D, Sspon.02G0007230-1A, Sspon.02G0007230-2B, Sspon.02G0007230-3C, Sspon.02G0007880-1A, Sspon.02G0007880-2B, Sspon.02G0007880-3D, Sspon.02G0033350-1B, Sspon.02G0033380-1B, Sspon.02G0033380-2C, Sspon.02G0034490-1P, Sspon.02G0034490-2P, Sspon.02G0034490-3D, Sspon.02G0034490-3P, Sspon.03G0004430-1A, Sspon.03G0004430-2B, Sspon.03G0004430-3C, Sspon.03G0005850-1A, Sspon.03G0005850-2B, Sspon.03G0005850-3D, Sspon.03G0016220-1A, Sspon.03G0016220-2B,
Sspon.03G0016220-3C, Sspon.03G0016260-2D, Sspon.04G0011780-1P, Sspon.04G0011780-1T, Sspon.04G0011780-2C, Sspon.04G0011780-2P, Sspon.04G0035140-1D, Sspon.04G0035140-1P, Sspon.06G0001580-1A, Sspon.06G0001580-1P, Sspon.06G0001580-2B, Sspon.06G0001580-3C, Sspon.06G0006030-1A, Sspon.06G0006030-1P, Sspon.06G0006030-2B, Sspon.06G0006030-3C, Sspon.06G0006030-4D, Sspon.06G0010780-1P, Sspon.06G0010790-1A, Sspon.06G0010790-1P, Sspon.06G0010790-2B, Sspon.06G0010790-3D, Sspon.07G0005520-1A, Sspon.07G0005520-1P, Sspon.07G0005520-2B,
Sspon.07G0005520-3C, Sspon.07G0011920-1A, Sspon.07G0011920-2B, Sspon.07G0011920-3C, Sspon.07G0011920-4D, Sspon.07G0022310-1B, Sspon.07G0022310-2D, Sspon.07G0031810-1C, Sspon.08G0001460-1A, Sspon.08G0017430-1B, Sspon.08G0017430-2D

Assembly (2):
Sspon.01G0002080-1A, Sspon.01G0002080-2C

MapMan bin: Cellular respiration > oxidative phosphorylation > NADH dehydrogenase complex
Identifier: 2.4.1
Parent bin: Cellular respiration > oxidative phosphorylation
Child terms with annotated genes: Cellular respiration > oxidative phosphorylation > NADH dehydrogenase complex > module N (electron input) (9); Cellular respiration > oxidative phosphorylation > NADH dehydrogenase complex > module Q (electron output) (7); Cellular respiration > oxidative phosphorylation > NADH dehydrogenase complex > non-core modules (86); Cellular respiration > oxidative phosphorylation > NADH dehydrogenase complex > assembly (2)
